Fatty acid reduction for biolumincescence in Thermosphaera chiliense

Class: Lipid metabolism. Proteins placed by automatic annotation (unreviewed entries).

Member: long-chain-fatty-acyl-CoA reductase (EC 1.2.1.50). Genes: IMZ38_05845 (A0A7M1URS9)
  a long-chain fatty aldehyde + NADP(+) + CoA = a long-chain fatty acyl-CoA + NADPH + H(+) [RHEA:15437]
